Pathway: Pyruvate metabolism - Paraburkholderia acidisoli
KEGG pathway pacs00620
Organism: Paraburkholderia acidisoli (Prokaryotes > Bacteria > Betaproteobacteria > Paraburkholderia)
Genes are placed on KEGG's reference pathway by orthology. The organism may not use every step.
Class: Metabolism > Carbohydrate metabolism

[Pyruvate oxidation, pyruvate => acetyl-CoA (module M00307, complete in this genome)]
1) Pyruvate + Thiamin diphosphate => 2-(alpha-Hydroxyethyl)thiamine diphosphate. Pyruvate + Thiamin diphosphate <=> 2-(alpha-Hydroxyethyl)thiamine diphosphate + CO2 (R00014, EC 1.2.4.1). Catalysed by pyruvate dehydrogenase E1 component: aceE (FAZ98_05475).
2) 2-(alpha-Hydroxyethyl)thiamine diphosphate + Enzyme N6-(lipoyl)lysine <=> [Dihydrolipoyllysine-residue acetyltransferase] S-acetyldihydrolipoyllysine + Thiamin diphosphate (R03270, EC 1.2.4.1). Catalysed by pyruvate dehydrogenase E1 component: aceE.
3) [Dihydrolipoyllysine-residue acetyltransferase] S-acetyldihydrolipoyllysine <=> Acetyl-CoA + Enzyme N6-(dihydrolipoyl)lysine. Acetyl-CoA + Enzyme N6-(dihydrolipoyl)lysine <=> CoA + [Dihydrolipoyllysine-residue acetyltransferase] S-acetyldihydrolipoyllysine (R02569, EC 2.3.1.12). Catalysed by pyruvate dehydrogenase E2 component (dihydrolipoyllysine-residue acetyltransferase): aceF (FAZ98_05480), FAZ98_07450.
  Alternative to steps 1-3: Pyruvate => Acetyl-CoA. Pyruvate + CoA + NAD+ <=> Acetyl-CoA + CO2 + NADH + H+ (R00209, EC 1.2.1.104). Catalysed by pyruvate dehydrogenase E1 component: aceE; dihydrolipoyl dehydrogenase: lpdA (FAZ98_05485), lpdA (FAZ98_08155), FAZ98_24440; pyruvate dehydrogenase E2 component (dihydrolipoyllysine-residue acetyltransferase): aceF, FAZ98_07450.
4) Enzyme N6-(dihydrolipoyl)lysine <=> Enzyme N6-(lipoyl)lysine. Enzyme N6-(dihydrolipoyl)lysine + NAD+ <=> Enzyme N6-(lipoyl)lysine + NADH + H+ (R07618, EC 1.8.1.4). Catalysed by dihydrolipoyl dehydrogenase: lpdA, FAZ98_24440.

[Phosphate acetyltransferase-acetate kinase pathway, acetyl-CoA => acetate (module M00579, complete in this genome)]
1) Acetyl-CoA <=> Acetyl phosphate. Acetyl-CoA + Orthophosphate <=> CoA + Acetyl phosphate (R00230, EC 2.3.1.8). Catalysed by phosphate acetyltransferase: FAZ98_00880.
2) Acetyl phosphate <=> Acetate. ATP + Acetate <=> ADP + Acetyl phosphate (R00315, EC 2.7.2.1). Catalysed by acetate kinase: FAZ98_00875, FAZ98_30050.

[CAM (Crassulacean acid metabolism), dark (module M00168, complete in this genome)]
1) Phosphoenolpyruvate + CO2 => Oxaloacetate. Orthophosphate + Oxaloacetate <=> H2O + Phosphoenolpyruvate + CO2 (R00345, EC 4.1.1.31). Catalysed by phosphoenolpyruvate carboxylase: FAZ98_03610.
2) Oxaloacetate <=> (S)-Malate. (S)-Malate + NAD+ <=> Oxaloacetate + NADH + H+ (R00342, EC 1.1.1.37). Catalysed by malate dehydrogenase: FAZ98_18175.

[Further reactions]
  (S)-Malate <=> Pyruvate + CO2. (S)-Malate + NADP+ <=> Pyruvate + CO2 + NADPH + H+ (R00216, EC 1.1.1.40). Catalysed by malate dehydrogenase (oxaloacetate-decarboxylating)(NADP+): FAZ98_01775, FAZ98_13150, FAZ98_17390.
  Pyruvate <=> Phosphoenolpyruvate. ATP + Pyruvate + H2O <=> AMP + Phosphoenolpyruvate + Orthophosphate (R00199, EC 2.7.9.2). Catalysed by pyruvate, water dikinase: ppsA (FAZ98_06260).
  Phosphoenolpyruvate => Pyruvate. ATP + Pyruvate <=> ADP + Phosphoenolpyruvate (R00200, EC 2.7.1.40). Catalysed by pyruvate kinase: pyk (FAZ98_11240).
  Acetyl phosphate => Acetate. Acetyl phosphate + H2O <=> Acetate + Orthophosphate (R00317, EC 3.6.1.7). Catalysed by acylphosphatase: FAZ98_19065.
  Acetate <=> Acetyl adenylate. ATP + Acetate <=> Diphosphate + Acetyl adenylate (R00316, EC 6.2.1.1). Catalysed by acetyl-CoA synthetase: acs (FAZ98_08790), FAZ98_20005, acs (FAZ98_29900).
  Acetyl adenylate <=> Acetyl-CoA. Acetyl adenylate + CoA <=> AMP + Acetyl-CoA (R00236, EC 6.2.1.1). Catalysed by acetyl-CoA synthetase: acs, FAZ98_20005.
  Acetyl-CoA => Acetoacetyl-CoA. 2 Acetyl-CoA <=> CoA + Acetoacetyl-CoA (R00238, EC 2.3.1.9). Catalysed by acetyl-CoA C-acetyltransferase: FAZ98_07260, FAZ98_07285, FAZ98_10190, FAZ98_14495, FAZ98_24380.
  Acetyl-CoA => (S)-Malate. (S)-Malate + CoA <=> Acetyl-CoA + H2O + Glyoxylate (R00472, EC 2.3.3.9). Catalysed by malate synthase: FAZ98_06010.
  Pyruvate => Acetate. Pyruvate + Ubiquinone + H2O <=> Acetate + Ubiquinol + CO2 (R03145, EC 1.2.5.1). Catalysed by pyruvate dehydrogenase (quinone): poxB (FAZ98_10480), FAZ98_35205.
  Acetate <=> Acetyl-CoA. Succinyl-CoA + Acetate <=> Acetyl-CoA + Succinate (R10343, EC 2.8.3.18). Catalysed by succinyl-CoA:acetate CoA-transferase: FAZ98_20515.
  Acetyl-CoA => Malonyl-CoA. ATP + Acetyl-CoA + HCO3- <=> ADP + Orthophosphate + Malonyl-CoA (R00742, EC 6.4.1.2). Catalysed by acetyl-CoA carboxylase, biotin carboxylase subunit: accC (FAZ98_11800); acetyl-CoA carboxylase carboxyl transferase subunit alpha: FAZ98_05895; acetyl-CoA carboxylase carboxyl transferase subunit beta: FAZ98_18035; acetyl-CoA carboxylase biotin carboxyl carrier protein: FAZ98_11795.
  Acetyl-CoA <=> Acetate. Acetyl-CoA + Propanoate <=> Acetate + Propanoyl-CoA (R00928, EC 2.8.3.1). Catalysed by propionate CoA-transferase: FAZ98_21445.
  Acetyl-CoA => alpha-Isopropylmalate. alpha-Isopropylmalate + CoA <=> Acetyl-CoA + 3-Methyl-2-oxobutanoic acid + H2O (R01213, EC 2.3.3.13). Catalysed by 2-isopropylmalate synthase: leuA (FAZ98_01335), FAZ98_04365.
  Pyruvate <=> (R)-Lactate. (R)-Lactate + Quinone <=> Pyruvate + Hydroquinone (R11591, EC 1.1.5.12). Catalysed by D-lactate dehydrogenase (quinone): FAZ98_15725, FAZ98_30710.
  (R)-Lactate => Pyruvate. (R)-Lactate + 2 Ferricytochrome c <=> Pyruvate + 2 Ferrocytochrome c + 2 H+ (R00197, EC 1.1.2.4). Catalysed by D-lactate dehydrogenase (cytochrome): FAZ98_02230, FAZ98_16295.
  (R)-Lactate <=> Pyruvate. (R)-Lactate + NAD+ <=> Pyruvate + NADH + H+ (R00704, EC 1.1.1.28). Catalysed by D-lactate dehydrogenase (quinone): FAZ98_15725, FAZ98_30710; D-lactate dehydrogenase: FAZ98_32365.
  Phosphoenolpyruvate => Pyruvate. Nucleoside triphosphate + Pyruvate <=> NDP + Phosphoenolpyruvate (R02320, EC 2.7.1.40). Catalysed by pyruvate kinase: pyk.
  Oxaloacetate <=> Phosphoenolpyruvate. GTP + Oxaloacetate <=> GDP + Phosphoenolpyruvate + CO2 (R00431, EC 4.1.1.32). Catalysed by phosphoenolpyruvate carboxykinase (GTP): FAZ98_00080.
  Oxaloacetate <=> Phosphoenolpyruvate. ITP + Oxaloacetate <=> IDP + Phosphoenolpyruvate + CO2 (R00726, EC 4.1.1.32). Catalysed by phosphoenolpyruvate carboxykinase (GTP): FAZ98_00080.
  (S)-Malate <=> Fumarate. (S)-Malate <=> Fumarate + H2O (R01082, EC 4.2.1.2). Catalysed by fumarate hydratase, class I: FAZ98_08805; fumarate hydratase subunit alpha: FAZ98_24905, FAZ98_25260; fumarate hydratase subunit beta: FAZ98_24910; fumarate hydratase, class II: fumC (FAZ98_09525), fumC (FAZ98_14775).
  Fumarate => Succinate. Quinone + Succinate <=> Hydroquinone + Fumarate (R02164, EC 1.3.5.1). Catalysed by succinate dehydrogenase flavoprotein subunit: FAZ98_25270; succinate dehydrogenase iron-sulfur subunit: FAZ98_25245; succinate dehydrogenase subunit C: FAZ98_25250; succinate dehydrogenase subunit D: sdhC (FAZ98_25255).
  (S)-Malate <=> Oxaloacetate. (S)-Malate + FAD <=> Oxaloacetate + FADH2 (R01257, EC 1.1.5.4). Catalysed by malate dehydrogenase (quinone): mqo (FAZ98_14765).
  (S)-Lactate <=> Pyruvate. (S)-Lactate + NAD+ <=> Pyruvate + NADH + H+ (R00703, EC 1.1.1.27). Catalysed by L-lactate dehydrogenase: FAZ98_21105.
  Ethanol <=> Acetaldehyde. Ethanol + NADP+ <=> Acetaldehyde + NADPH + H+ (R00746, EC 1.1.1.2). Catalysed by alcohol dehydrogenase (NADP+): FAZ98_20765.
  Acetaldehyde <=> Acetate. Acetaldehyde + NAD+ + H2O <=> Acetate + NADH + H+ (R00710, EC 1.2.1.3). Catalysed by aldehyde dehydrogenase (NAD+): FAZ98_03640, FAZ98_09110, FAZ98_24635, FAZ98_25555, FAZ98_32600.
  Acetaldehyde <=> Acetate. Acetaldehyde + NADP+ + H2O <=> Acetate + NADPH + H+ (R00711, EC 1.2.1.-). Catalysed by aldehyde dehydrogenase: FAZ98_25960, FAZ98_29895.
  Ethanol <=> Acetaldehyde. Ethanol + NAD+ <=> Acetaldehyde + NADH + H+ (R00754, EC 1.1.1.1). Catalysed by S-(hydroxymethyl)glutathione dehydrogenase / alcohol dehydrogenase: FAZ98_17645; alcohol dehydrogenase, propanol-preferring: FAZ98_14855, FAZ98_16795, FAZ98_27940; alcohol dehydrogenase: FAZ98_29890.
  (R)-S-Lactoylglutathione => (R)-Lactate. (R)-S-Lactoylglutathione + H2O <=> Glutathione + (R)-Lactate (R01736, EC 3.1.2.6). Catalysed by hydroxyacylglutathione hydrolase: FAZ98_00545, gloB (FAZ98_09075).
  (R)-Lactaldehyde <=> Methylglyoxal. (R)-Lactaldehyde + NAD+ <=> Methylglyoxal + NADH + H+ (R02527, EC 1.1.1.79). Catalysed by glyoxylate/hydroxypyruvate reductase: FAZ98_00855, FAZ98_22965.
  Methylglyoxal => Pyruvate. Methylglyoxal + NAD+ + H2O <=> Pyruvate + NADH + H+ (R00203, EC 1.2.1.22). Catalysed by lactaldehyde dehydrogenase / glycolaldehyde dehydrogenase: aldA (FAZ98_21570).
  (S)-Lactaldehyde => (S)-Lactate. (S)-Lactaldehyde + NAD+ + H2O <=> (S)-Lactate + NADH + H+ (R01446, EC 1.2.1.22). Catalysed by lactaldehyde dehydrogenase / glycolaldehyde dehydrogenase: aldA.
  (R)-S-Lactoylglutathione <=> Methylglyoxal. (R)-S-Lactoylglutathione <=> Glutathione + Methylglyoxal (R02530, EC 4.4.1.5). Catalysed by lactoylglutathione lyase: gloA (FAZ98_11580), FAZ98_23700.

[Other genes on the map]
  FAZ98_17740: alpha-hydroxy-acid oxidizing protein [K29125; EC 1.1.5.15]
  FAZ98_30795: L-lactate dehydrogenase [K29125; EC 1.1.5.15]
  FAZ98_06630: bifunctional glyoxylate/hydroxypyruvate reductase B [K00090; EC 1.1.1.79, 1.1.1.81, 1.1.1.215]
  FAZ98_09435: D-glycerate dehydrogenase [K00090; EC 1.1.1.79, 1.1.1.81, 1.1.1.215]

[Modules complete in this genome]
  Phosphate acetyltransferase-acetate kinase pathway, acetyl-CoA => acetate (M00579)
  CAM (Crassulacean acid metabolism), dark (M00168)
  Pyruvate oxidation, pyruvate => acetyl-CoA (M00307)
